EMBL GEMs Flavobacterium beibuense F44 8: Transport, Inner Membrane
Organism: Flavobacterium beibuense F44 8
96 reactions and 28 genes.
The model file names no subsystems; reactions are grouped by the subsystem or pathway that their identifiers have in BiGG, VMH, KEGG or MetaCyc, so a group may be only a fragment of its pathway.

- 2-Acyl-sn-glycero-3-phosphoethanolamine (n-C14:1) [periplasm] → 2-Acyl-sn-glycero-3-phosphoethanolamine (n-C14:1) [cytosol]. 2-Acyl-sn-glycero-3-phosphoethanolamine (n-C14:1) transporter via facilitated diffusion (periplasm), no gene assigned.
- 2-Acyl-sn-glycero-3-phosphoethanolamine (n-C16:0) [periplasm] → 2-Acyl-sn-glycero-3-phosphoethanolamine (n-C16:0) [cytosol]. 2-Acyl-sn-glycero-3-phosphoethanolamine (n-C16:0) transporter via facilitated diffusion (periplasm), no gene assigned.
- 2-Acyl-sn-glycero-3-phosphoethanolamine (n-C16:1) [periplasm] → 2-Acyl-sn-glycero-3-phosphoethanolamine (n-C16:1) [cytosol]. 2-Acyl-sn-glycero-3-phosphoethanolamine (n-C16:1) transporter via facilitated diffusion (periplasm), no gene assigned.
- 2-Acyl-sn-glycero-3-phosphoethanolamine (n-C18:0) [periplasm] → 2-Acyl-sn-glycero-3-phosphoethanolamine (n-C18:0) [cytosol]. 2-Acyl-sn-glycero-3-phosphoethanolamine (n-C18:0) transporter via facilitated diffusion (periplasm), no gene assigned.
- 2-Acyl-sn-glycero-3-phosphoethanolamine (n-C18:1) [periplasm] → 2-Acyl-sn-glycero-3-phosphoethanolamine (n-C18:1) [cytosol]. 2-Acyl-sn-glycero-3-phosphoethanolamine (n-C18:1) transporter via facilitated diffusion (periplasm), no gene assigned.
- 2-Acyl-sn-glycero-3-phosphoglycerol (n-C12:0) [periplasm] → 2-Acyl-sn-glycero-3-phosphoglycerol (n-C12:0) [cytosol]. 2-Acyl-sn-glycero-3-phosphoglycerol (n-C12:0) transporter via facilitated diffusion (periplasm), no gene assigned.
- 2-Acyl-sn-glycero-3-phosphoglycerol (n-C14:0) [periplasm] → 2-Acyl-sn-glycero-3-phosphoglycerol (n-C14:0) [cytosol]. 2-Acyl-sn-glycero-3-phosphoglycerol (n-C14:0) transporter via facilitated diffusion (periplasm), no gene assigned.
- 2-Acyl-sn-glycero-3-phosphoglycerol (n-C14:1) [periplasm] → 2-Acyl-sn-glycero-3-phosphoglycerol (n-C14:1) [cytosol]. 2-Acyl-sn-glycero-3-phosphoglycerol (n-C14:1) transporter via facilitated diffusion (periplasm), no gene assigned.
- 2-Acyl-sn-glycero-3-phosphoglycerol (n-C16:0) [periplasm] → 2-Acyl-sn-glycero-3-phosphoglycerol (n-C16:0) [cytosol]. 2-Acyl-sn-glycero-3-phosphoglycerol (n-C16:0) transporter via facilitated diffusion (periplasm), no gene assigned.
- 2-Acyl-sn-glycero-3-phosphoglycerol (n-C16:1) [periplasm] → 2-Acyl-sn-glycero-3-phosphoglycerol (n-C16:1) [cytosol]. 2-Acyl-sn-glycero-3-phosphoglycerol (n-C16:1) transporter via facilitated diffusion (periplasm), no gene assigned.
- 2-Acyl-sn-glycero-3-phosphoglycerol (n-C18:0) [periplasm] → 2-Acyl-sn-glycero-3-phosphoglycerol (n-C18:0) [cytosol]. 2-Acyl-sn-glycero-3-phosphoglycerol (n-C18:0) transporter via facilitated diffusion (periplasm), no gene assigned.
- 2-Acyl-sn-glycero-3-phosphoglycerol (n-C18:1) [periplasm] → 2-Acyl-sn-glycero-3-phosphoglycerol (n-C18:1) [cytosol]. 2-Acyl-sn-glycero-3-phosphoglycerol (n-C18:1) transporter via facilitated diffusion (periplasm), no gene assigned.
- H+ [periplasm] + 3-Oxoadipate [periplasm] ⇌ H+ [cytosol] + 3-Oxoadipate [cytosol]. 3OXOADPt LPAREN pp RPAREN, no gene assigned.
- H+ [periplasm] + 4-Hydroxyphenylacetate [periplasm] → H+ [cytosol] + 4-Hydroxyphenylacetate [cytosol]. 4 hydroxyphenylacetate transport in via proton symport periplasm, no gene assigned.
- Adenosine [periplasm] + H+ [periplasm] ⇌ Adenosine [cytosol] + H+ [cytosol]. Adenosine transport in via proton symport (periplasm), encoded by WP_035134663.1.
- Arsenite [cytosol] + Sodium [periplasm] → Sodium [cytosol] + Arsenite [periplasm]. Arsenite transporter via sodium antiport (periplasm), encoded by WP_035132331.1.
- L-Aspartate [periplasm] + H+ [periplasm] → L-Aspartate [cytosol] + H+ [cytosol]. L-aspartate transport in via proton symport (periplasm), encoded by WP_035131390.1.
- Choline [periplasm] + H+ [periplasm] → Choline [cytosol] + H+ [cytosol]. Choline transport via proton symport (periplasm), encoded by WP_035130917.1.
- CO2 [periplasm] ⇌ CO2 [cytosol]. CO2 transporter via diffusion (periplasm), spontaneous (no gene).
- Cytidine [periplasm] + H+ [periplasm] ⇌ Cytidine [cytosol] + H+ [cytosol]. Cytidine transport in via proton symport (periplasm), encoded by WP_035134663.1.
- Deoxyadenosine [periplasm] + H+ [periplasm] → Deoxyadenosine [cytosol] + H+ [cytosol]. Deoxyadenosine transport in via proton symport (periplasm), encoded by WP_035134663.1.
- D-Alanine [periplasm] + H+ [periplasm] → D-Alanine [cytosol] + H+ [cytosol]. D-alanine transport in via proton symport (periplasm), no gene assigned.
- H+ [periplasm] + D Arabinose [cytosol] → H+ [cytosol] + D Arabinose [periplasm]. D-arabinose transport via proton antiport (periplasm), encoded by WP_035133334.1 or WP_035134129.1.
- Deoxycytidine [periplasm] + H+ [periplasm] → Deoxycytidine [cytosol] + H+ [cytosol]. Deoxycytidine transport in via proton symport (periplasm), encoded by WP_035134663.1.
- Deoxyguanosine [periplasm] + H+ [periplasm] → Deoxyguanosine [cytosol] + H+ [cytosol]. Deoxyguanosine transport in via proton symport (periplasm), encoded by WP_035134663.1.
- Deoxyinosine [periplasm] + H+ [periplasm] → Deoxyinosine [cytosol] + H+ [cytosol]. Deoxyinosine transport in via proton symport (periplasm), encoded by WP_035134663.1.
- Deoxyuridine [periplasm] + H+ [periplasm] → Deoxyuridine [cytosol] + H+ [cytosol]. Deoxyuridine transport in via proton symport (periplasm), encoded by WP_035134663.1.
- Ethanol [periplasm] ⇌ Ethanol [cytosol]. Ethanol reversible transport via diffusion (periplasm), spontaneous (no gene).
- GTP [cytosol] + H2O [cytosol] + Fe2+ [periplasm] → Fe2+ [cytosol] + GDP [cytosol] + H+ [cytosol] + Phosphate [cytosol]. Iron (II) transport via ABC system (GTP) (periplasm), encoded by WP_035135962.1.
- GTP [cytosol] + H2O [cytosol] + Fe3+ [periplasm] → Fe3+ [cytosol] + GDP [cytosol] + H+ [cytosol] + Phosphate [cytosol]. Iron (III) transport via ABC system (GTP) (periplasm), encoded by WP_035135962.1.
- Enterochelin [cytosol] + H+ [periplasm] → H+ [cytosol] + Enterochelin [periplasm]. Enterochelin transport (secretion), encoded by WP_052123158.1.
- Phosphoenolpyruvate [cytosol] + D-Fructose [periplasm] → D-Fructose 6-phosphate [cytosol] + Pyruvate [cytosol]. Fructose transport via PEP:Pyr PTS (f6p generating) (periplasm), no gene assigned.
- D-Galacturonate [periplasm] + H+ [periplasm] ⇌ D-Galacturonate [cytosol] + H+ [cytosol]. D-galacturonate transport via proton symport, reversible (periplasm), encoded by WP_035133001.1.
- D-Glucuronate [periplasm] + H+ [periplasm] ⇌ D-Glucuronate [cytosol] + H+ [cytosol]. D-glucuronate transport via proton symport, reversible (periplasm), encoded by WP_035133001.1.
- L-Glutamate [periplasm] + H+ [periplasm] ⇌ L-Glutamate [cytosol] + H+ [cytosol]. L-glutamate transport via proton symport, reversible (periplasm), encoded by WP_035131390.1.
- Phosphate [cytosol] + Glycerol 3-phosphate [periplasm] → Glycerol 3-phosphate [cytosol] + Phosphate [periplasm]. Glycerol-3-phosphate : phosphate antiporter (periplasm), no gene assigned.
- Glycerol [cytosol] ⇌ Glycerol [periplasm]. Glycerol transport via channel (periplasm), spontaneous (no gene).
- Guanosine [periplasm] + H+ [periplasm] → Guanosine [cytosol] + H+ [cytosol]. Guanosine transport in via proton symport (periplasm), encoded by WP_035134663.1.
- ATP [cytosol] + H2O [cytosol] + Reduced glutathione [periplasm] → ADP [cytosol] + Reduced glutathione [cytosol] + H+ [cytosol] + Phosphate [cytosol]. Reduced glutathione via ABC system (periplasm), encoded by WP_035130470.1 and WP_035131541.1 and WP_035132929.1 and WP_035133971.1.
- H2O [periplasm] ⇌ H2O [cytosol]. H2O transport via diffusion (periplasm), encoded by WP_035135529.1 (can also be spontaneous).
- H2 [periplasm] ⇌ H2 [cytosol]. Hydrogen transport diffusion (periplasm), spontaneous (no gene).
- Hypoxanthine [periplasm] ⇌ Hypoxanthine [cytosol]. Hypoxanthine transport (periplasm), no gene assigned.
- H+ [periplasm] + L-Isoleucine [periplasm] ⇌ H+ [cytosol] + L-Isoleucine [cytosol]. L-isoleucine reversible transport via proton symport (periplasm), no gene assigned.
- Myo-Inositol [periplasm] + Sodium [periplasm] → Myo-Inositol [cytosol] + Sodium [cytosol]. Na+/myo-inositol symporter (periplasm), encoded by WP_035131076.1.
- H+ [periplasm] + Inosine [periplasm] ⇌ H+ [cytosol] + Inosine [cytosol]. Inosine transport in via proton symport (periplasm), encoded by WP_035134663.1.
- ATP [cytosol] + H2O [cytosol] + KDO(2)-lipid IV(A) [cytosol] → ADP [cytosol] + H+ [cytosol] + Phosphate [cytosol] + KDO(2)-lipid IV(A) [periplasm]. KDO(2)-lipid IV A transport via ABC system (periplasm), encoded by WP_035130451.1 or WP_035131197.1.
- L-alanine-L-glutamate [periplasm] + H+ [periplasm] → L-alanine-L-glutamate [cytosol] + H+ [cytosol]. L-alanyl-L-glutamate transport in via proton symport (periplasm), encoded by WP_035133985.1 or WP_035133987.1.
- Lactose [cytosol] + H+ [periplasm] → H+ [cytosol] + Lactose [periplasm]. Lactose transport via proton aniport (periplasm), encoded by WP_035133334.1.
- Methanol [periplasm] ⇌ Methanol [cytosol]. Methanol reversible transport via diffusion (periplasm), spontaneous (no gene).
- Formate [cytosol] + Oxalate [periplasm] ⇌ Oxalate [cytosol] + Formate [periplasm]. Oxalate:Formate antiporter (periplasm), no gene assigned.
- ATP [cytosol] + H2O [cytosol] + 1,2-didodecanoyl-sn-glycerol 3-phosphate [cytosol] → ADP [cytosol] + H+ [cytosol] + Phosphate [cytosol] + 1,2-didodecanoyl-sn-glycerol 3-phosphate [periplasm]. Phosphatidate transport via ABC system (n-C12:0, periplasm), encoded by WP_035130451.1 or WP_035131197.1 or WP_035132023.1.
- ATP [cytosol] + H2O [cytosol] + 1,2-ditetradecanoyl-sn-glycerol 3-phosphate [cytosol] → ADP [cytosol] + H+ [cytosol] + Phosphate [cytosol] + 1,2-ditetradecanoyl-sn-glycerol 3-phosphate [periplasm]. Phosphatidate transport via ABC system (n-C14:0, periplasm), encoded by WP_035130451.1 or WP_035131197.1 or WP_035132023.1.
- ATP [cytosol] + H2O [cytosol] + 1,2-ditetradec-7-enoyl-sn-glycerol 3-phosphate [cytosol] → ADP [cytosol] + H+ [cytosol] + Phosphate [cytosol] + 1,2-ditetradec-7-enoyl-sn-glycerol 3-phosphate [periplasm]. Phosphatidate transport via ABC system (n-C14:1, periplasm), encoded by WP_035130451.1 or WP_035131197.1 or WP_035132023.1.
- ATP [cytosol] + H2O [cytosol] + 1,2-dihexadecanoyl-sn-glycerol 3-phosphate [cytosol] → ADP [cytosol] + H+ [cytosol] + Phosphate [cytosol] + 1,2-dihexadecanoyl-sn-glycerol 3-phosphate [periplasm]. Phosphatidate transport via ABC system (n-C16:0, periplasm), encoded by WP_035130451.1 or WP_035131197.1 or WP_035132023.1.
- ATP [cytosol] + H2O [cytosol] + 1,2-dihexadec-9-enoyl-sn-glycerol 3-phosphate [cytosol] → ADP [cytosol] + H+ [cytosol] + Phosphate [cytosol] + 1,2-dihexadec-9-enoyl-sn-glycerol 3-phosphate [periplasm]. Phosphatidate transport via ABC system (n-C16:1, periplasm), encoded by WP_035130451.1 or WP_035131197.1 or WP_035132023.1.
- ATP [cytosol] + H2O [cytosol] + 1,2-dioctadecanoyl-sn-glycerol 3-phosphate [cytosol] → ADP [cytosol] + H+ [cytosol] + Phosphate [cytosol] + 1,2-dioctadecanoyl-sn-glycerol 3-phosphate [periplasm]. Phosphatidate transport via ABC system (n-C18:0, periplasm), encoded by WP_035130451.1 or WP_035131197.1 or WP_035132023.1.
- ATP [cytosol] + H2O [cytosol] + 1,2-dioctadec-11-enoyl-sn-glycerol 3-phosphate [cytosol] → ADP [cytosol] + H+ [cytosol] + Phosphate [cytosol] + 1,2-dioctadec-11-enoyl-sn-glycerol 3-phosphate [periplasm]. Phosphatidate transport via ABC system (n-C18:1, periplasm), encoded by WP_035130451.1 or WP_035131197.1 or WP_035132023.1.
- Sodium [periplasm] + Phenylacetic acid [periplasm] ⇌ Sodium [cytosol] + Phenylacetic acid [cytosol]. Phenylacetic acid transport via sodium symport MSF, no gene assigned.
- ATP [cytosol] + H2O [cytosol] + Phosphatidylethanolamine (didodecanoyl, n-C12:0) [cytosol] → ADP [cytosol] + H+ [cytosol] + Phosphate [cytosol] + Phosphatidylethanolamine (didodecanoyl, n-C12:0) [periplasm]. Phosphatidylethanolamine transport via ABC system (n-C12:0, periplasm), encoded by WP_035130451.1 or WP_035131197.1 or WP_035132023.1.
- ATP [cytosol] + H2O [cytosol] + Phosphatidylethanolamine (ditetradecanoyl, n-C14:0) [cytosol] → ADP [cytosol] + H+ [cytosol] + Phosphate [cytosol] + Phosphatidylethanolamine (ditetradecanoyl, n-C14:0) [periplasm]. Phosphatidylethanolamine transport via ABC system (n-C14:0, periplasm), encoded by WP_035130451.1 or WP_035131197.1 or WP_035132023.1.
- ATP [cytosol] + H2O [cytosol] + Phosphatidylethanolamine (ditetradec-7-enoyl, n-C14:1) [cytosol] → ADP [cytosol] + H+ [cytosol] + Phosphate [cytosol] + Phosphatidylethanolamine (ditetradec-7-enoyl, n-C14:1) [periplasm]. Phosphatidylethanolamine transport via ABC system (n-C14:1, periplasm), encoded by WP_035130451.1 or WP_035131197.1 or WP_035132023.1.
- ATP [cytosol] + H2O [cytosol] + Phosphatidylethanolamine (dihexadecanoyl, n-C16:0) [cytosol] → ADP [cytosol] + H+ [cytosol] + Phosphate [cytosol] + Phosphatidylethanolamine (dihexadecanoyl, n-C16:0) [periplasm]. Phosphatidylethanolamine transport via ABC system (n-C16:0, periplasm), encoded by WP_035130451.1 or WP_035131197.1 or WP_035132023.1.
- ATP [cytosol] + H2O [cytosol] + Phosphatidylethanolamine (dihexadec-9enoyl, n-C16:1) [cytosol] → ADP [cytosol] + H+ [cytosol] + Phosphate [cytosol] + Phosphatidylethanolamine (dihexadec-9enoyl, n-C16:1) [periplasm]. Phosphatidylethanolamine transport via ABC system (n-C16:1, periplasm), encoded by WP_035130451.1 or WP_035131197.1 or WP_035132023.1.
- ATP [cytosol] + H2O [cytosol] + Phosphatidylethanolamine (dioctadecanoyl, n-C18:0) [cytosol] → ADP [cytosol] + H+ [cytosol] + Phosphate [cytosol] + Phosphatidylethanolamine (dioctadecanoyl, n-C18:0) [periplasm]. Phosphatidylethanolamine transport via ABC system (n-C18:0, periplasm), encoded by WP_035130451.1 or WP_035131197.1 or WP_035132023.1.
- ATP [cytosol] + H2O [cytosol] + Phosphatidylethanolamine (dioctadec-11-enoyl, n-C18:1) [cytosol] → ADP [cytosol] + H+ [cytosol] + Phosphate [cytosol] + Phosphatidylethanolamine (dioctadec-11-enoyl, n-C18:1) [periplasm]. Phosphatidylethanolamine transport via ABC system (n-C18:1, periplasm), encoded by WP_035130451.1 or WP_035131197.1 or WP_035132023.1.
- ATP [cytosol] + H2O [cytosol] + Phosphatidylglycerol (didodecanoyl, n-C12:0) [cytosol] → ADP [cytosol] + H+ [cytosol] + Phosphate [cytosol] + Phosphatidylglycerol (didodecanoyl, n-C12:0) [periplasm]. Phosphatidylglycerol transport via ABC system (n-C12:0, periplasm), encoded by WP_035130451.1 or WP_035131197.1 or WP_035132023.1.
- ATP [cytosol] + H2O [cytosol] + Phosphatidylglycerol (ditetradecanoyl, n-C14:0) [cytosol] → ADP [cytosol] + H+ [cytosol] + Phosphate [cytosol] + Phosphatidylglycerol (ditetradecanoyl, n-C14:0) [periplasm]. Phosphatidylglycerol transport via ABC system (n-C14:0, periplasm), encoded by WP_035130451.1 or WP_035131197.1 or WP_035132023.1.
- ATP [cytosol] + H2O [cytosol] + Phosphatidylglycerol (ditetradec-7-enoyl, n-C14:1) [cytosol] → ADP [cytosol] + H+ [cytosol] + Phosphate [cytosol] + Phosphatidylglycerol (ditetradec-7-enoyl, n-C14:1) [periplasm]. Phosphatidylglycerol transport via ABC system (n-C14:1, periplasm), encoded by WP_035130451.1 or WP_035131197.1 or WP_035132023.1.
- ATP [cytosol] + H2O [cytosol] + Phosphatidylglycerol (dihexadecanoyl, n-C16:0) [cytosol] → ADP [cytosol] + H+ [cytosol] + Phosphate [cytosol] + Phosphatidylglycerol (dihexadecanoyl, n-C16:0) [periplasm]. Phosphatidylglycerol transport via ABC system (n-C16:0, periplasm), encoded by WP_035130451.1 or WP_035131197.1 or WP_035132023.1.
- ATP [cytosol] + H2O [cytosol] + Phosphatidylglycerol (dihexadec-9-enoyl, n-C16:1) [cytosol] → ADP [cytosol] + H+ [cytosol] + Phosphate [cytosol] + Phosphatidylglycerol (dihexadec-9-enoyl, n-C16:1) [periplasm]. Phosphatidylglycerol transport via ABC system (n-C16:1, periplasm), encoded by WP_035130451.1 or WP_035131197.1 or WP_035132023.1.
- ATP [cytosol] + H2O [cytosol] + Phosphatidylglycerol (dioctadecanoyl, n-C18:0) [cytosol] → ADP [cytosol] + H+ [cytosol] + Phosphate [cytosol] + Phosphatidylglycerol (dioctadecanoyl, n-C18:0) [periplasm]. Phosphatidylglycerol transport via ABC system (n-C18:0, periplasm), encoded by WP_035130451.1 or WP_035131197.1 or WP_035132023.1.
- ATP [cytosol] + H2O [cytosol] + Phosphatidylglycerol (dioctadec-11-enoyl, n-C18:1) [cytosol] → ADP [cytosol] + H+ [cytosol] + Phosphate [cytosol] + Phosphatidylglycerol (dioctadec-11-enoyl, n-C18:1) [periplasm]. Phosphatidylglycerol transport via ABC system (n-C18:1, periplasm), encoded by WP_035130451.1 or WP_035131197.1 or WP_035132023.1.
- ATP [cytosol] + H2O [cytosol] + Phosphatidylglycerophosphate (dihexadec-9-enoyl, n-C16:1) [cytosol] → ADP [cytosol] + H+ [cytosol] + Phosphate [cytosol] + Phosphatidylglycerophosphate (dihexadec-9-enoyl, n-C16:1) [periplasm]. Phosphatidylglycerophosphate transport via ABC system (n-C16:1, periplasm), encoded by WP_035130451.1 or WP_035131197.1 or WP_035132023.1.
- H2O [cytosol] + Diphosphate [cytosol] → 2 Phosphate [cytosol] + H+ [periplasm]. Inorganic diphosphatase (one proton translocation) (periplasm) (EC 3.6.1.1), encoded by WP_035133918.1.
- H+ [periplasm] + Propionate (n-C3:0) [periplasm] → H+ [cytosol] + Propionate (n-C3:0) [cytosol]. H+/Propionate symporter (periplasm), no gene assigned.
- ATP [cytosol] + H2O [cytosol] + L-Prolinylglycine [periplasm] → ADP [cytosol] + H+ [cytosol] + Phosphate [cytosol] + L-Prolinylglycine [cytosol]. L-Prolinylglycine (Pro-Gly) transport via ABC system (periplasm), no gene assigned.
- ATP [cytosol] + H2O [cytosol] + Salmochelin-S4 [cytosol] → ADP [cytosol] + H+ [cytosol] + Phosphate [cytosol] + Salmochelin-S4 [periplasm]. Salmochelin S4 transport via ABC system periplasm, encoded by WP_035134220.1.
- Salmochelin-SX [periplasm] ⇌ Salmochelin-SX [cytosol]. Salmochelin SX facilitated transport periplasm, no gene assigned.
- D-tartrate [periplasm] ⇌ D-tartrate [cytosol]. D Tartrate facilitated transport periplasm, no gene assigned.
- ATP [cytosol] + H2O [cytosol] + Taurine [periplasm] → ADP [cytosol] + H+ [cytosol] + Phosphate [cytosol] + Taurine [cytosol]. Taurine transport via ABC system (periplasm) (EC 3.6.3.36), no gene assigned.
- H+ [periplasm] + Thymidine [periplasm] ⇌ H+ [cytosol] + Thymidine [cytosol]. Thymidine transport in via proton symport (periplasm), encoded by WP_035134663.1.
- H+ [periplasm] + Uridine [periplasm] ⇌ H+ [cytosol] + Uridine [cytosol]. Uridine transport in via proton symport (periplasm), encoded by WP_035134663.1.
- H+ [periplasm] + Xanthosine [periplasm] ⇌ H+ [cytosol] + Xanthosine [cytosol]. Xanthosine transport via proton symport (periplasm), encoded by WP_035134663.1.
- H+ [periplasm] + D-Xylose [periplasm] → H+ [cytosol] + D-Xylose [cytosol]. D-xylose transport in via proton symport (periplasm), encoded by WP_035132140.1.
- L-Arabinose [periplasm] + H+ [periplasm] ⇌ L-Arabinose [cytosol] + H+ [cytosol]. L-arabinose transport via proton symport (periplasm), no gene assigned.
- L-Arabinose [cytosol] + H+ [periplasm] → H+ [cytosol] + L-Arabinose [periplasm]. L-arabinose transport via proton antiport (periplasm), encoded by WP_035133334.1.
- H+ [periplasm] + Arsenate [periplasm] ⇌ Arsenate [cytosol] + H+ [cytosol]. Arsenate reversible transport via symport (periplasm), encoded by WP_052123433.1.
- Arsenate [cytosol] + Sodium [periplasm] → Sodium [cytosol] + Arsenate [periplasm]. Arsenate transporter via sodium antiport (periplasm), encoded by WP_035132331.1.
- ATP [cytosol] + H2O [cytosol] + L-Cysteine [periplasm] → ADP [cytosol] + L-Cysteine [cytosol] + H+ [cytosol] + Phosphate [cytosol]. L-cysteine uptake via ABC system (periplasm) (EC 3.6.3.21), no gene assigned.
- L-Cysteine [cytosol] → L-Cysteine [periplasm]. L-cysteine export via facilitated transport, encoded by WP_035135162.1.
- H+ [cytosol] + Indole [cytosol] → H+ [periplasm] + Indole [periplasm]. Indole transport via proton symport, irreversible (periplasm), encoded by WP_035130413.1 or (WP_035130413.1 and WP_035133225.1).
- H+ [periplasm] + Indole [periplasm] ⇌ H+ [cytosol] + Indole [cytosol]. Indole transport via proton symport, reversible (periplasm), no gene assigned.
- H+ [periplasm] + Melibiose [periplasm] → H+ [cytosol] + Melibiose [cytosol]. Melibiose transport in via symport (periplasm), no gene assigned.
- Melibiose [cytosol] + H+ [periplasm] → H+ [cytosol] + Melibiose [periplasm]. Melibiose transport in via antiport (periplasm), encoded by WP_035133334.1.
- Potassium [cytosol] + Ammonium [periplasm] → Ammonium [cytosol] + Potassium [periplasm]. Ammonium transport out via K+ antiport (periplasm), encoded by WP_035131378.1.
- Nickel [cytosol] + H+ [periplasm] + Potassium [periplasm] → H+ [cytosol] + Potassium [cytosol] + Nickel [periplasm]. Nickel transport out via antiport (periplasm), no gene assigned.

Genes: WP_035134663.1, WP_035133334.1, WP_035132331.1, WP_052123433.1, WP_035131390.1, WP_035130917.1, WP_035135162.1, WP_035134129.1, WP_035135962.1, WP_052123158.1, WP_035133001.1, WP_035130470.1, WP_035131541.1, WP_035132929.1, WP_035133971.1, WP_035135529.1, WP_035130413.1, WP_035133225.1, WP_035131076.1, WP_035130451.1, WP_035131197.1, WP_035133985.1, WP_035133987.1, WP_035131378.1, WP_035132023.1, WP_035133918.1, WP_035134220.1, WP_035132140.1